Fatty acid biosynthesis in Eremothecium sinecaudum
Subsystem of ecModel_batch (Yeast-Species-GEMs, ec_Eremothecium_sinecaudum_GEM), a genome-scale metabolic model of Eremothecium sinecaudum. It holds 60 reactions and 13 genes.

1. acetyl-Coa carboxylase, EC 6.3.4.14, 6.4.1.2
   acetyl-CoA + ATP + bicarbonate => ADP + H+ + malonyl-CoA + phosphate  (mitochondrion)
   Genes: HFA1 [YMR207C]

2. malonyl-CoA-ACP transacylase, EC 2.3.1.39
   malonyl-CoA + ACP1 => carboxyacetyl-ACP + CoA  (mitochondrion)
   Genes: ACP1 [A0A0X8HQ43_9SACH] and MCT1 [A0A120K1V4_9SACH]

3. B-ketoacyl-ACP synthase (acetoacetyl-ACP), EC 2.3.1.41
   acetyl-ACP + carboxyacetyl-ACP + H+ => CO2 + ACP1 + acetoacetyl-ACP  (mitochondrion)
   Genes: CEM1 [A0A109UYR4_9SACH] and ACP1 [A0A0X8HQ43_9SACH]

4. 3-oxoacyl-ACP reductase (3-hydroxybutanoyl-ACP), EC 1.1.1.100
   H+ + NADPH + acetoacetyl-ACP => NADP(+) + 3-hydroxybutanoyl-ACP  (mitochondrion)
   Genes: OAR1 [A0A109UZ62_9SACH]

5. B-ketoacyl-ACP synthase (3-oxo-hexanoyl-ACP), EC 2.3.1.41
   carboxyacetyl-ACP + H+ + butanoyl-ACP => CO2 + ACP1 + 3-oxo-hexanoyl-ACP  (mitochondrion)
   Genes: CEM1 [A0A109UYR4_9SACH] and ACP1 [A0A0X8HQ43_9SACH]

6. 3-oxoacyl-ACP reductase (3-hydroxyhexanoyl-ACP), EC 1.1.1.100
   H+ + NADPH + 3-oxo-hexanoyl-ACP => NADP(+) + 3-hydroxyhexanoyl-ACP  (mitochondrion)
   Genes: OAR1 [A0A109UZ62_9SACH]

7. B-ketoacyl-ACP synthase (3-oxo-octanoyl-ACP), EC 2.3.1.41
   carboxyacetyl-ACP + H+ + hexanoyl-ACP => CO2 + ACP1 + 3-oxo-octanoyl-ACP  (mitochondrion)
   Genes: CEM1 [A0A109UYR4_9SACH] and ACP1 [A0A0X8HQ43_9SACH]

8. 3-oxoacyl-ACP reductase (3-hydroxyoctanoyl-ACP), EC 1.1.1.100
   H+ + NADPH + 3-oxo-octanoyl-ACP => NADP(+) + 3-hydroxyoctanoyl-ACP  (mitochondrion)
   Genes: OAR1 [A0A109UZ62_9SACH]

9. malonyl-CoA-ACP transacylase (reversible), EC 2.3.1.39
   carboxyacetyl-ACP + CoA => malonyl-CoA + ACP1  (mitochondrion)
   Genes: ACP1 [A0A0X8HQ43_9SACH] and MCT1 [A0A120K1V4_9SACH]

10. acetyl-CoA carboxylase, reaction, EC 6.3.4.14
   acetyl-CoA + ATP + bicarbonate => ADP + H+ + malonyl-CoA + phosphate  (cytoplasm)
   Genes: BPL1 [A0A0X8HRE8_9SACH] and ACC1 [A0A0X8HTX8_9SACH]

11. fatty-acyl-CoA synthase (n-C16:0CoA) (No1)
   acetyl-CoA + 21 H+ + 7 malonyl-CoA + 14 NADPH + 1.9444e-05 prot_A0A109UWK8 + 1.9444e-05 prot_A0A120K2F5 => 7 CO2 + 7 CoA + 7 H2O + 14 NADP(+) + palmitoyl-CoA  (cytoplasm)
   Genes: FAS1 [A0A109UWK8_9SACH] and FAS2 [A0A120K2F5_9SACH]

12. fatty-acyl-CoA synthase (n-C18:0CoA) (No1)
   acetyl-CoA + 24 H+ + 8 malonyl-CoA + 16 NADPH + 2.2222e-05 prot_A0A109UWK8 + 2.2222e-05 prot_A0A120K2F5 => 8 CO2 + 8 CoA + 8 H2O + 16 NADP(+) + stearoyl-CoA  (cytoplasm)
   Genes: FAS1 [A0A109UWK8_9SACH] and FAS2 [A0A120K2F5_9SACH]

13. fatty-acid--CoA ligase (decanoate), EC 6.2.1.3
   ATP + CoA + decanoate => AMP + decanoyl-CoA + diphosphate  (peroxisome)
   Genes: FAA2 [A0A0X8HSS5_9SACH]

14. fatty-acid--CoA ligase (decanoate) (reversible), EC 6.2.1.3
   AMP + decanoyl-CoA + diphosphate => ATP + CoA + decanoate  (peroxisome)
   Genes: FAA2 [A0A0X8HSS5_9SACH]

15. fatty-acid--CoA ligase (dodecanoate), EC 6.2.1.3
   ATP + CoA + laurate => AMP + diphosphate + lauroyl-CoA  (peroxisome)
   Genes: FAA2 [A0A0X8HSS5_9SACH]

16. fatty-acid--CoA ligase (dodecanoate) (reversible), EC 6.2.1.3
   AMP + diphosphate + lauroyl-CoA => ATP + CoA + laurate  (peroxisome)
   Genes: FAA2 [A0A0X8HSS5_9SACH]

17. fatty-acid--CoA ligase (hexadecanoate), EC 6.2.1.3
   ATP + CoA + palmitate => AMP + diphosphate + palmitoyl-CoA  (peroxisome)
   Genes: FAA2 [A0A0X8HSS5_9SACH]

18. fatty-acid--CoA ligase (hexadecanoate) (reversible), EC 6.2.1.3
   AMP + diphosphate + palmitoyl-CoA => ATP + CoA + palmitate  (peroxisome)
   Genes: FAA2 [A0A0X8HSS5_9SACH]

19. fatty-acid--CoA ligase (octanoate), EC 6.2.1.3
   ATP + CoA + octanoate => AMP + diphosphate + octanoyl-CoA  (peroxisome)
   Genes: FAA2 [A0A0X8HSS5_9SACH]

20. fatty-acid--CoA ligase (octanoate) (reversible), EC 6.2.1.3
   AMP + diphosphate + octanoyl-CoA => ATP + CoA + octanoate  (peroxisome)
   Genes: FAA2 [A0A0X8HSS5_9SACH]

21. fatty-acid--CoA ligase (tetradecanoate), EC 6.2.1.3
   ATP + CoA + myristate => AMP + diphosphate + myristoyl-CoA  (peroxisome)
   Genes: FAA2 [A0A0X8HSS5_9SACH]

22. fatty-acid--CoA ligase (tetradecanoate) (reversible), EC 6.2.1.3
   AMP + diphosphate + myristoyl-CoA => ATP + CoA + myristate  (peroxisome)
   Genes: FAA2 [A0A0X8HSS5_9SACH]

23. fatty-acid--CoA ligase (dodecanoate), ER membrane, EC 6.2.1.3
   CoA + ATP + laurate => lauroyl-CoA + AMP + diphosphate  (endoplasmic reticulum membrane)
   Genes: AW171_hschr2408 [A0A120K110_9SACH]

24. fatty-acid--CoA ligase (dodecanoate), ER membrane (reversible), EC 6.2.1.3
   lauroyl-CoA + AMP + diphosphate => CoA + ATP + laurate  (endoplasmic reticulum membrane)
   Genes: AW171_hschr2408 [A0A120K110_9SACH]

25. fatty-acid--CoA ligase (tetradecanoate), ER membrane, EC 6.2.1.3
   CoA + ATP + myristate => myristoyl-CoA + AMP + diphosphate  (endoplasmic reticulum membrane)
   Genes: FAA4 [YMR246W] or AW171_hschr2408 [A0A120K110_9SACH]

26. fatty-acid--CoA ligase (tetradecanoate), ER membrane (reversible), EC 6.2.1.3
   myristoyl-CoA + AMP + diphosphate => CoA + ATP + myristate  (endoplasmic reticulum membrane)
   Genes: FAA4 [YMR246W] or AW171_hschr2408 [A0A120K110_9SACH]

27. fatty-acid--CoA ligase (hexadecanoate), ER membrane, EC 6.2.1.3
   CoA + ATP + palmitate => palmitoyl-CoA + AMP + diphosphate  (endoplasmic reticulum membrane)
   Genes: FAA4 [YMR246W] or AW171_hschr2408 [A0A120K110_9SACH]

28. fatty-acid--CoA ligase (hexadecanoate), ER membrane (reversible), EC 6.2.1.3
   palmitoyl-CoA + AMP + diphosphate => CoA + ATP + palmitate  (endoplasmic reticulum membrane)
   Genes: FAA4 [YMR246W] or AW171_hschr2408 [A0A120K110_9SACH]

29. fatty-acid--CoA ligase (hexadecenoate), ER membrane, EC 6.2.1.3
   CoA + ATP + palmitoleate => palmitoleoyl-CoA(4-) + AMP + diphosphate  (endoplasmic reticulum membrane)
   Genes: FAA4 [YMR246W] or AW171_hschr2408 [A0A120K110_9SACH]

30. fatty-acid--CoA ligase (hexadecenoate), ER membrane (reversible), EC 6.2.1.3
   palmitoleoyl-CoA(4-) + AMP + diphosphate => CoA + ATP + palmitoleate  (endoplasmic reticulum membrane)
   Genes: FAA4 [YMR246W] or AW171_hschr2408 [A0A120K110_9SACH]

31. fatty-acid--CoA ligase (octadecanoate), ER membrane, EC 6.2.1.3
   CoA + ATP + stearate => stearoyl-CoA + AMP + diphosphate  (endoplasmic reticulum membrane)
   Genes: FAA4 [YMR246W] or AW171_hschr2408 [A0A120K110_9SACH]

32. fatty-acid--CoA ligase (octadecanoate), ER membrane (reversible), EC 6.2.1.3
   stearoyl-CoA + AMP + diphosphate => CoA + ATP + stearate  (endoplasmic reticulum membrane)
   Genes: FAA4 [YMR246W] or AW171_hschr2408 [A0A120K110_9SACH]

33. fatty-acid--CoA ligase (octadecenoate), ER membrane, EC 6.2.1.3
   CoA + ATP + oleate => oleoyl-CoA + AMP + diphosphate  (endoplasmic reticulum membrane)
   Genes: FAA4 [YMR246W] or AW171_hschr2408 [A0A120K110_9SACH]

34. fatty-acid--CoA ligase (octadecenoate), ER membrane (reversible), EC 6.2.1.3
   oleoyl-CoA + AMP + diphosphate => CoA + ATP + oleate  (endoplasmic reticulum membrane)
   Genes: FAA4 [YMR246W] or AW171_hschr2408 [A0A120K110_9SACH]

35. fatty-acid--CoA ligase (dodecanoate), lipid particle, EC 6.2.1.3
   CoA + ATP + laurate => diphosphate + AMP + lauroyl-CoA  (lipid particle)
   Genes: AW171_hschr2408 [A0A120K110_9SACH]

36. fatty-acid--CoA ligase (dodecanoate), lipid particle (reversible), EC 6.2.1.3
   diphosphate + AMP + lauroyl-CoA => CoA + ATP + laurate  (lipid particle)
   Genes: AW171_hschr2408 [A0A120K110_9SACH]

37. fatty-acid--CoA ligase (tetradecanoate), lipid particle, EC 6.2.1.3
   CoA + ATP + myristate => diphosphate + AMP + myristoyl-CoA  (lipid particle)
   Genes: FAA4 [YMR246W] or AW171_hschr2408 [A0A120K110_9SACH]

38. fatty-acid--CoA ligase (tetradecanoate), lipid particle (reversible), EC 6.2.1.3
   diphosphate + AMP + myristoyl-CoA => CoA + ATP + myristate  (lipid particle)
   Genes: FAA4 [YMR246W] or AW171_hschr2408 [A0A120K110_9SACH]

39. fatty-acid--CoA ligase (hexadecanoate), lipid particle, EC 6.2.1.3
   CoA + ATP + palmitate => diphosphate + AMP + palmitoyl-CoA  (lipid particle)
   Genes: FAA4 [YMR246W] or AW171_hschr2408 [A0A120K110_9SACH]

40. fatty-acid--CoA ligase (hexadecanoate), lipid particle (reversible), EC 6.2.1.3
   diphosphate + AMP + palmitoyl-CoA => CoA + ATP + palmitate  (lipid particle)
   Genes: FAA4 [YMR246W] or AW171_hschr2408 [A0A120K110_9SACH]

41. fatty-acid--CoA ligase (hexadecenoate), lipid particle, EC 6.2.1.3
   CoA + ATP + palmitoleate => diphosphate + AMP + palmitoleoyl-CoA(4-)  (lipid particle)
   Genes: FAA4 [YMR246W] or AW171_hschr2408 [A0A120K110_9SACH]

42. fatty-acid--CoA ligase (hexadecenoate), lipid particle (reversible), EC 6.2.1.3
   diphosphate + AMP + palmitoleoyl-CoA(4-) => CoA + ATP + palmitoleate  (lipid particle)
   Genes: FAA4 [YMR246W] or AW171_hschr2408 [A0A120K110_9SACH]

43. fatty-acid--CoA ligase (octadecanoate), lipid particle, EC 6.2.1.3
   CoA + ATP + stearate => diphosphate + AMP + stearoyl-CoA  (lipid particle)
   Genes: FAA4 [YMR246W] or AW171_hschr2408 [A0A120K110_9SACH]

44. fatty-acid--CoA ligase (octadecanoate), lipid particle (reversible), EC 6.2.1.3
   diphosphate + AMP + stearoyl-CoA => CoA + ATP + stearate  (lipid particle)
   Genes: FAA4 [YMR246W] or AW171_hschr2408 [A0A120K110_9SACH]

45. fatty-acid--CoA ligase (octadecenoate), lipid particle, EC 6.2.1.3
   CoA + ATP + oleate => diphosphate + AMP + oleoyl-CoA  (lipid particle)
   Genes: FAA4 [YMR246W] or AW171_hschr2408 [A0A120K110_9SACH]

46. fatty-acid--CoA ligase (octadecenoate), lipid particle (reversible), EC 6.2.1.3
   diphosphate + AMP + oleoyl-CoA => CoA + ATP + oleate  (lipid particle)
   Genes: FAA4 [YMR246W] or AW171_hschr2408 [A0A120K110_9SACH]

47. fatty-acid--CoA ligase (hexadecenoate), peroxisome, EC 6.2.1.3
   ATP + CoA + palmitoleate => AMP + diphosphate + palmitoleoyl-CoA(4-)  (peroxisome)
   Genes: FAA2 [A0A0X8HSS5_9SACH]

48. fatty-acid--CoA ligase (hexadecenoate), peroxisome (reversible), EC 6.2.1.3
   AMP + diphosphate + palmitoleoyl-CoA(4-) => ATP + CoA + palmitoleate  (peroxisome)
   Genes: FAA2 [A0A0X8HSS5_9SACH]

49. fatty-acid--CoA ligase (octadecanoate), peroxisome, EC 6.2.1.3
   ATP + CoA + stearate => AMP + diphosphate + stearoyl-CoA  (peroxisome)
   Genes: FAA2 [A0A0X8HSS5_9SACH]

50. fatty-acid--CoA ligase (octadecanoate), peroxisome (reversible), EC 6.2.1.3
   AMP + diphosphate + stearoyl-CoA => ATP + CoA + stearate  (peroxisome)
   Genes: FAA2 [A0A0X8HSS5_9SACH]

51. fatty-acid--CoA ligase (octadecenoate), peroxisome, EC 6.2.1.3
   ATP + CoA + oleate => AMP + diphosphate + oleoyl-CoA  (peroxisome)
   Genes: FAA2 [A0A0X8HSS5_9SACH]

52. fatty-acid--CoA ligase (octadecenoate), peroxisome (reversible), EC 6.2.1.3
   AMP + diphosphate + oleoyl-CoA => ATP + CoA + oleate  (peroxisome)
   Genes: FAA2 [A0A0X8HSS5_9SACH]

53. fatty-acid--CoA ligase (arachidate), cell envelope, EC 6.2.1.3
   ATP + CoA + arachidate => AMP + diphosphate + icosanoyl-CoA  (cell envelope)
   Genes: FAA3 [YIL009W]

54. fatty-acid--CoA ligase (arachidate), cell envelope (reversible), EC 6.2.1.3
   AMP + diphosphate + icosanoyl-CoA => ATP + CoA + arachidate  (cell envelope)
   Genes: FAA3 [YIL009W]

55. fatty-acid--CoA ligase (behenate), cell envelope, EC 6.2.1.3
   ATP + CoA + behenate => AMP + diphosphate + docosanoyl-CoA  (cell envelope)
   Genes: FAA3 [YIL009W]

56. fatty-acid--CoA ligase (behenate), cell envelope (reversible), EC 6.2.1.3
   AMP + diphosphate + docosanoyl-CoA => ATP + CoA + behenate  (cell envelope)
   Genes: FAA3 [YIL009W]

57. fatty-acid--CoA ligase (lignoceric acid), cell envelope, EC 6.2.1.3
   ATP + CoA + lignoceric acid => AMP + diphosphate + tetracosanoyl-CoA  (cell envelope)
   Genes: FAA3 [YIL009W]

58. fatty-acid--CoA ligase (lignoceric acid), cell envelope (reversible), EC 6.2.1.3
   AMP + diphosphate + tetracosanoyl-CoA => ATP + CoA + lignoceric acid  (cell envelope)
   Genes: FAA3 [YIL009W]

59. fatty-acid--CoA ligase (cerotic acid), cell envelope, EC 6.2.1.3
   ATP + CoA + cerotic acid => AMP + diphosphate + hexacosanoyl-CoA  (cell envelope)
   Genes: FAA3 [YIL009W]

60. fatty-acid--CoA ligase (cerotic acid), cell envelope (reversible), EC 6.2.1.3
   AMP + diphosphate + hexacosanoyl-CoA => ATP + CoA + cerotic acid  (cell envelope)
   Genes: FAA3 [YIL009W]

Genes: HFA1, BPL1, ACC1, FAA2, ACP1, MCT1, CEM1, OAR1, AW171_hschr2408, FAA4, FAA3, FAS1, FAS2